Glyoxylate cycle in Ochrobactrum soli

Class: Carbohydrate metabolism. Proteins placed by automatic annotation (unreviewed entries).

Sub-pathway: (S)-malate from isocitrate
Step 2 of 2: malate synthase (EC 2.3.3.9). Genes: glcB (HKX02_18515, A0A849KKS0)
  glyoxylate + acetyl-CoA + H2O = (S)-malate + CoA + H(+) [RHEA:18181]
